L-arginine biosynthesis in Bifidobacterium angulatum DSM 20098 = JCM 7096

Class: Amino-acid biosynthesis. Proteins placed by automatic annotation (unreviewed entries).

Sub-pathway: N(2)-acetyl-L-ornithine from L-glutamate
Step 1 of 4: amino-acid N-acetyltransferase (EC 2.3.1.1); glutamate N-acetyltransferase (EC 2.3.1.35). Genes: argJ (BIFANG_03236, C4FFX1)
  L-glutamate + acetyl-CoA = N-acetyl-L-glutamate + CoA + H(+) [RHEA:24292]
  N(2)-acetyl-L-ornithine + L-glutamate = N-acetyl-L-glutamate + L-ornithine [RHEA:15349]
Step 2 of 4: acetylglutamate kinase (EC 2.7.2.8). Genes: argB (BIFANG_03235, C4FFX0)
  N-acetyl-L-glutamate + ATP = N-acetyl-L-glutamyl 5-phosphate + ADP [RHEA:14629]
Step 3 of 4: N-acetyl-gamma-glutamyl-phosphate reductase (EC 1.2.1.38). Genes: argC (BIFANG_03237, C4FFX2)
  N-acetyl-L-glutamate 5-semialdehyde + phosphate + NADP(+) = N-acetyl-L-glutamyl 5-phosphate + NADPH + H(+) [RHEA:21588]
Step 4 of 4: acetylornithine transaminase (EC 2.6.1.11). Genes: argD (BIFANG_03234, C4FFW9)
  N(2)-acetyl-L-ornithine + 2-oxoglutarate = N-acetyl-L-glutamate 5-semialdehyde + L-glutamate [RHEA:18049]

Sub-pathway: carbamoyl phosphate from bicarbonate
Step 1 of 1: carbamoyl-phosphate synthase (glutamine-hydrolyzing) (EC 6.3.5.5). Genes: carA (BIFANG_02589, C4FE49)
  hydrogencarbonate + L-glutamine + 2 ATP + H2O = carbamoyl phosphate + L-glutamate + 2 ADP + phosphate + 2 H(+) [RHEA:18633]
  L-glutamine + H2O = L-glutamate + NH4(+) [RHEA:15889]
Step 1 of 1: carbamoyl-phosphate synthase (glutamine-hydrolyzing) (EC 6.3.5.5); carbamoyl-phosphate synthase (ammonia) (EC 6.3.4.16). Genes: carB (BIFANG_02590, C4FE50)
  hydrogencarbonate + L-glutamine + 2 ATP + H2O = carbamoyl phosphate + L-glutamate + 2 ADP + phosphate + 2 H(+) [RHEA:18633]
  hydrogencarbonate + NH4(+) + 2 ATP = carbamoyl phosphate + 2 ADP + phosphate + 2 H(+) [RHEA:18029]

Sub-pathway: L-arginine from L-ornithine and carbamoyl phosphate
Step 2 of 3: argininosuccinate synthase (EC 6.3.4.5). Genes: argG (BIFANG_03231, C4FFW6)
  L-citrulline + L-aspartate + ATP = 2-(N(omega)-L-arginino)succinate + AMP + diphosphate + H(+) [RHEA:10932]
Step 3 of 3: argininosuccinate lyase (EC 4.3.2.1). Genes: argH (BIFANG_03230, C4FFW5)
  2-(N(omega)-L-arginino)succinate = fumarate + L-arginine [RHEA:24020]

Not placed at a step:
Other members. Genes: argR (BIFANG_03232, C4FFW7)
